A KEGG organism pathway
Organism: Colletotrichum destructivum (Eukaryotes > Fungi > Ascomycetes > Sordariomycetes)
Projected from a reference pathway through KEGG orthologs, so not all of it need apply to this organism.

## Reaction sequence 1
(1) sn-Glycerol 3-phosphate => 1-Acyl-sn-glycerol 3-phosphate. sn-Glycerol 3-phosphate + Acyl-CoA <=> 1-Acyl-sn-glycerol 3-phosphate + CoA (R00851, EC 2.3.1.15). Catalysed by glycerol-3-phosphate O-acyltransferase / dihydroxyacetone phosphate acyltransferase: CDEST_08914 (87945417).
(2) 1-Acyl-sn-glycerol 3-phosphate => Phosphatidate. Phosphatidate + CoA <=> 1-Acyl-sn-glycerol 3-phosphate + Acyl-CoA (R02241, EC 2.3.1.51). Catalysed by lysophosphatidate acyltransferase: CDEST_01434 (87937937); lysophospholipid acyltransferase: CDEST_00848 (87937351); TAG lipase / steryl ester hydrolase / phospholipase A2 / LPA acyltransferase: CDEST_12831 (87949331); 1-acylglycerol-3-phosphate O-acyltransferase: CDEST_14834 (87951334).
(3) Phosphatidate => 1,2-Diacyl-sn-glycerol. Phosphatidate + H2O <=> 1,2-Diacyl-sn-glycerol + Orthophosphate (R02239, EC 3.1.3.4). Catalysed by phosphatidate phosphatase LPIN: CDEST_12286 (87948786); diacylglycerol diphosphate phosphatase / phosphatidate phosphatase: CDEST_13121 (87949621).
(4) 1,2-Diacyl-sn-glycerol => Triacylglycerol. Triacylglycerol + CoA <=> 1,2-Diacyl-sn-glycerol + Acyl-CoA (R02251, EC 2.3.1.20). Catalysed by diacylglycerol O-acyltransferase 1: CDEST_01007 (87937510).

## Reaction sequence 2
(1) Triacylglycerol => 1,2-Diacyl-sn-glycerol. Triacylglycerol + H2O <=> 1,2-Diacyl-sn-glycerol + Fatty acid (R02250, EC 3.1.1.3). Catalysed by triacylglycerol lipase: CDEST_14056 (87950556); TAG lipase / steryl ester hydrolase / phospholipase A2 / LPA acyltransferase: CDEST_12831; lipase ATG15: CDEST_01222 (87937725).
(2) 1,2-Diacyl-sn-glycerol => 1-Acylglycerol. 1,2-Diacyl-sn-glycerol + H2O <=> 1-Acylglycerol + Fatty acid (R02687, EC 3.1.1.3). Catalysed by triacylglycerol lipase: CDEST_14056; TAG lipase / steryl ester hydrolase / phospholipase A2 / LPA acyltransferase: CDEST_12831; lipase ATG15: CDEST_01222.
(3) 1-Acylglycerol => Glycerol. 1-Acylglycerol + H2O <=> Glycerol + Fatty acid (R01351, EC 3.1.1.23). Catalysed by acylglycerol lipase: CDEST_14700 (87951200).

## Further reactions
- sn-Glycerol 3-phosphate => Glycerol. sn-Glycerol 3-phosphate + H2O <=> Glycerol + Orthophosphate (R00841, EC 3.1.3.21). Catalysed by glycerol-1-phosphatase: CDEST_10043 (87946545).
- Glycerol => sn-Glycerol 3-phosphate. ATP + Glycerol <=> ADP + sn-Glycerol 3-phosphate (R00847, EC 2.7.1.30). Catalysed by glycerol kinase: CDEST_07312 (87943815), CDEST_08930 (87945433).
- 1-Acylglycerol => 1,2-Diacyl-sn-glycerol. Acyl-CoA + 1-Acylglycerol <=> CoA + 1,2-Diacyl-sn-glycerol (R03755, EC 2.3.1.22). Catalysed by 2-acylglycerol O-acyltransferase 2: CDEST_03079 (87939582).
- Digalactosyl-diacylglycerol => 1,2-Diacyl-3-beta-D-galactosyl-sn-glycerol. Digalactosyl-diacylglycerol + H2O <=> 1,2-Diacyl-3-beta-D-galactosyl-sn-glycerol + D-Galactose (R04470, EC 3.2.1.22). Catalysed by alpha-galactosidase: CDEST_01826 (87938329), CDEST_04375 (87940878), CDEST_05896 (87942399), CDEST_12768 (87949268).
- 1,2-Diacyl-sn-glycerol => Triacylglycerol. Phospholipid + 1,2-Diacyl-sn-glycerol <=> Lysophospholipid + Triacylglycerol (R05333, EC 2.3.1.158). Catalysed by phospholipid:diacylglycerol acyltransferase: CDEST_03398 (87939901).
- 1-Acylglycerol => 1,2-Diacyl-sn-glycerol. 2,3-Dehydroacyl-CoA + 1-Acylglycerol <=> CoA + 1,2-Diacyl-sn-glycerol (R03756, EC 2.3.1.22). Catalysed by 2-acylglycerol O-acyltransferase 2: CDEST_03079.
- Glycerone => Glycerone phosphate. ATP + Glycerone <=> ADP + Glycerone phosphate (R01011, EC 2.7.1.29). Catalysed by triose/dihydroxyacetone kinase / FAD-AMP lyase (cyclizing): CDEST_04710 (87941213), CDEST_10425 (87946927), CDEST_11503 (87948003).
- D-Glyceraldehyde <=> D-Glycerate. D-Glyceraldehyde + NAD+ + H2O <=> D-Glycerate + NADH + H+ (R01752, EC 1.2.1.3). Catalysed by aldehyde dehydrogenase (NAD+): CDEST_06925 (87943428), CDEST_07357 (87943860), CDEST_09415 (87945918), CDEST_13484 (87949984).
- D-Glycerate => 3-Phospho-D-glycerate. ATP + D-Glycerate <=> ADP + 3-Phospho-D-glycerate (R01514, EC 2.7.1.31). Catalysed by D-glycerate 3-kinase: CDEST_03843 (87940346), CDEST_08420 (87944923).
- D-Glycerate => 2-Phospho-D-glycerate. D-Glycerate + ATP <=> 2-Phospho-D-glycerate + ADP (R08572, EC 2.7.1.165). Catalysed by glycerate 2-kinase: CDEST_05856 (87942359).
- Glycerol <=> Glycerone. Glycerol + NADP+ <=> Glycerone + NADPH + H+ (R01039, EC 1.1.1.156). Catalysed by glycerol 2-dehydrogenase (NADP+): CDEST_02212 (87938715), CDEST_07528 (87944031).
- Glycerol <=> D-Glyceraldehyde. Glycerol + NADP+ <=> D-Glyceraldehyde + NADPH + H+ (R01041, EC 1.1.1.2). Catalysed by alcohol dehydrogenase (NADP+): CDEST_01605 (87938108), CDEST_01803 (87938306), CDEST_02491 (87938994), CDEST_06245 (87942748), CDEST_08692 (87945195), CDEST_11175 (87947675).

This pathway is Glycerolipid metabolism - Colletotrichum destructivum.
KEGG pathway cdet00561
Class: Metabolism > Lipid metabolism

## Modules complete in this genome
- Acylglycerol degradation (M00098)
- Triacylglycerol biosynthesis (M00089)
